Organism: Homo sapiens
Evidence: text mining, prediction, high-throughput screens or automatic expansion of pathway diagrams; not curated as such by hand

Text-mined or predicted regulation:
1. AR (Androgen receptor) regulates transcription of [this gene product] [HTRIdb, ReMap, DoRothEA confidence D; PMID 20610535]
2. E2F4 (Transcription factor E2F4) regulates transcription of [this gene product] [HTRIdb, PAZAR, DoRothEA confidence D; PMID 17531812]
3. Transcription factors without a cited paper, each regulates transcription of [this gene product]: AHR, ARID3A, ARNT, ATF2, ATF3, BCL6, CEBPB, CREB1, CREM, EBF1, ERG, ESR2, FLI1, FOXA2, GABPA, GATA1, HNF4G, HOXA9, HOXB13, KLF9, LEF1, LYL1, MAFB, MAX, MBD1, MEIS1, MYB, MYBL2, MYC, MYCN, NANOG, NR2F2, NR2F6, NR4A1, NR5A2, ONECUT1, PAX5, PDX1, POU5F1, RFX1, RUNX2, RUNX3, RXRA, SOX13, STAT5B, TCF12, TCF3, TCF7L2, TERF1, TERF2, TFAP4, TGIF2, TP73, USF1, ZNF175, ZNF750 [ReMap, DoRothEA confidence D]; CEBPA, FOXP1, GATA2, HNF4A, RUNX1, SPI1, STAT1, TAL1, TP53 [PAZAR, ReMap, DoRothEA confidence B]; CTCF, E2F1, EGR1, ESR1, FOS, GATA3, PRDM14, SOX2, TFAP2C, VDR, ZNF263 [PAZAR, DoRothEA confidence D]; ELF1, FOXO1, MXI1, YY1 [ARACNe-GTEx, ReMap, DoRothEA confidence C]; MITF [ARACNe-GTEx, PAZAR, ReMap, DoRothEA confidence B]

Target: FOXN3
Identifier: O00409
Protein name: Forkhead box protein N3